One subsystem of EMBL GEMs Facklamia miroungae ATCC BAA 466, a genome-scale metabolic model of Facklamia miroungae ATCC BAA 466: 3 reactions and 2 genes.
The model file names no subsystems; reactions are grouped by the subsystem or pathway that their identifiers have in BiGG, VMH, KEGG or MetaCyc, so a group may be only a fragment of its pathway.

- CoA + H2O -> 2 H+ + Pantetheine 4'-phosphate + Adenosine 3',5'-bisphosphate in the cytosol. Acyl Carrier Protein Synthase (EC 3.6.1.-), encoded by WP_090289739.1.
- FADH2 + H+ + 5,10-Methylenetetrahydrofolate -> 5-Methyltetrahydrofolate + FAD in the cytosol. 5,10-methylenetetrahydrofolate reductase (FADH2) (EC 1.7.99.5), no gene assigned.
- D-4'-Phosphopantothenate + CTP + L-Cysteine -> N-((R)-4-Phosphopantothenoyl)-L-cysteine + CDP + H+ + Phosphate in the cytosol. Phosphopantothenate-cysteine ligase (EC 6.3.2.5), encoded by WP_090289703.1.

Subsystem: Vitamins and Cofactor Biosynthesis